Organism: Panicum hallii
Source: MapMan bin assignment (PLAZA 5.0)

Genes assigned to this bin (1):
- Pahal.9G212800

MapMan bin: Cell cycle organisation > mitosis and meiosis > meiotic recombination > meiotic double strand break processing > MRE11-RAD50-NBS1 (MRN) complex > component NBS1
Identifier: 13.3.5.3.1.3
Parent bin: Cell cycle organisation > mitosis and meiosis > meiotic recombination > meiotic double strand break processing > MRE11-RAD50-NBS1 (MRN) complex
